AGORA2 Lactobacillus gasseri ERR2221406, a genome-scale metabolic model of Lactobacillus gasseri ERR2221406: subsystems with one or two reactions
Reactions are grouped by the subsystem they have in other AGORA2 strains.

Benzoate degradation
- 2-Hydroxymuconate <-> 4-Oxalocrotonate in the cytoplasm. 4-oxalocrotonate tautomerase (EC 5.3.2.6), encoded by ERR2221406.contigs.RAST.CDS.1187.
- 2-Carboxy-2,5-dihydro-5-oxofuran-2-acetate + proton -> 5-Oxo-4,5-dihydrofuran-2-acetate + Carbon dioxide in the cytoplasm. 4-carboxymuconolactone decarboxylase (EC 4.1.1.44), encoded by ERR2221406.contigs.RAST.CDS.256.

Pentose and glucuronate interconversions
- L-arabinitol + Nicotinamide adenine dinucleotide phosphate <-> L-arabinose + proton + Nicotinamide adenine dinucleotide phosphate - reduced in the cytoplasm. L-arabinitol:NADP oxidoreductase (EC 1.1.1.21), encoded by ERR2221406.contigs.RAST.CDS.286 or ERR2221406.contigs.RAST.CDS.72.

Tryptophan metabolism
- 2 Acetyl-CoA <-> Acetoacetyl-CoA + Coenzyme A in the cytoplasm. Acetyl Coenzyme A C-Acetyltransferase (EC 2.3.1.9), encoded by ERR2221406.contigs.RAST.CDS.191 or ERR2221406.contigs.RAST.CDS.191.

Butanoate metabolism
- (S)-2-Acetolactate + proton -> (R)-Acetoin + Carbon dioxide in the cytoplasm. acetolactate decarboxylase (EC 4.1.1.5), encoded by ERR2221406.contigs.RAST.CDS.1552.
- Water + Nicotinamide adenine dinucleotide + Succinic semialdehyde <-> 2 proton + Nicotinamide adenine dinucleotide - reduced + Succinate in the cytoplasm. succinate-semialdehyde dehydrogenase (NAD), reversible (EC 1.2.1.16, 1.2.1.24), encoded by ERR2221406.contigs.RAST.CDS.267.

Nucleotide sugar metabolism
- dTTP + D-Glucose 1-phosphate + proton -> dTDP-glucose(2-) + Diphosphate in the cytoplasm. Glucose-1-Phosphate Thymidylyltransferase (EC 2.7.7.24), encoded by ERR2221406.contigs.RAST.CDS.1645.
- dTDP-glucose(2-) -> dTDP-4-dehydro-6-deoxy-alpha-D-glucose(2-) + Water in the cytoplasm. DTDPglucose 4, 6-Dehydratase (EC 4.2.1.46), encoded by ERR2221406.contigs.RAST.CDS.1646.

Lipopolysaccharide biosynthesis
- hydrogenphosphate + Sucrose <-> D-Fructose + D-Glucose 1-phosphate in the cytoplasm. Glucosyltransferase IV, reversible (EC 2.4.1.-), encoded by ERR2221406.contigs.RAST.CDS.928.
- dTDP-4-dehydro-6-deoxy-L-mannose(2-) + proton + Nicotinamide adenine dinucleotide phosphate - reduced <-> dTDP-L-rhamnose + Nicotinamide adenine dinucleotide phosphate in the cytoplasm. dTDP-4-dehydrorhamnose reductase, reversible (EC 1.1.1.133), encoded by ERR2221406.contigs.RAST.CDS.1643.

tRNA Charging
- L-Glutamyl-tRNA(Glu) + proton + Nicotinamide adenine dinucleotide phosphate - reduced -> L-Glutamate 1-semialdehyde + Nicotinamide adenine dinucleotide phosphate + tRNA (Glu) in the cytoplasm. glutamyl-tRNA reductase (EC 1.2.1.70), no gene assigned.
- ATP + L-glutamate + tRNA (Glu) -> AMP + L-Glutamyl-tRNA(Glu) + Diphosphate in the cytoplasm. Glutamyl-tRNA synthetase (EC 6.1.1.17), encoded by ERR2221406.contigs.RAST.CDS.629.

Miscellaneous
- Carbon dioxide + Water <-> proton + Bicarbonate in the cytoplasm. Carboxylic Acid Dissociation (EC 4.2.1.1), no gene assigned.

Oxidative phosphorylation
- Water + Diphosphate -> proton + 2 hydrogenphosphate in the cytoplasm. Inorganic Diphosphatase (EC 3.6.1.1), encoded by ERR2221406.contigs.RAST.CDS.1469.

Propanoate metabolism
- hydrogenphosphate + Propanoyl-CoA -> Coenzyme A + Propanoyl phosphate in the cytoplasm. Phosphate acetyltransferase (EC 2.3.1.8), encoded by ERR2221406.contigs.RAST.CDS.1814.
- ADP + Propanoyl phosphate <-> ATP + Propionate in the cytoplasm. Propionate kinase (EC 2.7.2.1), encoded by ERR2221406.contigs.RAST.CDS.1785 or ERR2221406.contigs.RAST.CDS.720.

ROS detoxification
- Hydrogen peroxide + Reduced thioredoxin -> 2 Water + Oxidized thioredoxin in the cytoplasm. hydrogen peroxide reductase (thioredoxin) (EC 1.11.1.7), encoded by ERR2221406.contigs.RAST.CDS.716.

Others
- Water + Peptide-L-methionine + Oxidized thioredoxin <-> Peptide-L-methionine (R)-S-oxide + Reduced thioredoxin in the cytoplasm. Peptide-methionine thioredoxin-disulfide S-oxidoreductase, encoded by ERR2221406.contigs.RAST.CDS.1308.

Sulfur metabolism
- proton + Nicotinamide adenine dinucleotide phosphate - reduced + Oxidized thioredoxin <-> Nicotinamide adenine dinucleotide phosphate + Reduced thioredoxin in the cytoplasm. Thioredoxin reductase (EC 1.8.1.9), encoded by ERR2221406.contigs.RAST.CDS.736 or ERR2221406.contigs.RAST.CDS.240.

Glyoxylate and dicarboxylate metabolism
- 2-Hydroxy-3-oxopropanoate + proton + Nicotinamide adenine dinucleotide - reduced -> D-glycerate + Nicotinamide adenine dinucleotide in the cytoplasm. tartronate semialdehyde reductase irreversible, encoded by ERR2221406.contigs.RAST.CDS.1494 or ERR2221406.contigs.RAST.CDS.1496 or ERR2221406.contigs.RAST.CDS.1495.
- 2-Hydroxy-3-oxopropanoate + proton + Nicotinamide adenine dinucleotide phosphate - reduced <-> D-glycerate + Nicotinamide adenine dinucleotide phosphate in the cytoplasm. tartronate semialdehyde reductase, NADP (EC 1.1.1.60), encoded by ERR2221406.contigs.RAST.CDS.1496 or ERR2221406.contigs.RAST.CDS.1495 or ERR2221406.contigs.RAST.CDS.1494.

Tyrosine metabolism
- 2-Oxoglutarate + L-tyrosine <-> 3-(4-hydroxyphenyl)pyruvate + L-glutamate in the cytoplasm. Tyrosine Transaminase (EC 2.6.1.1, 2.6.1.5, 2.6.1.57, 2.6.1.9), encoded by ERR2221406.contigs.RAST.CDS.1780 or ERR2221406.contigs.RAST.CDS.1779.

Bile acid synthesis
- ATP + Ammonium + Xanthosine 5-phosphate -> AMP + GMP + 2 proton + Diphosphate in the cytoplasm. Xanthosine-5-Phosphate:Ammonia Ligase (AMP-Forming) (EC 6.3.4.1), no gene assigned.

Unassigned
- ATP + D-glycerate -> 3-Phospho-D-glycerate + ADP + proton in the cytoplasm. ATP:(R)-Glycerate 3-Phosphotransferase Ec:2.7.1.31, encoded by ERR2221406.contigs.RAST.CDS.640.